A KEGG organism pathway
Organism: Shouchella hunanensis (Prokaryotes > Bacteria > Bacilli > Shouchella)
Derived from the reference map by orthology, which does not show that the pathway is active here.

## Reactions
- L-Selenocysteine => L-Alanine + Hydrogen selenide. L-Selenocysteine + Reduced acceptor <=> Hydrogen selenide + L-Alanine + Acceptor (R03599, EC 4.4.1.16). Catalysed by cysteine desulfurase / selenocysteine lyase: PQ477_02495.
- L-Seryl-tRNA(Sec) + Selenophosphoric acid => L-Selenocysteinyl-tRNA(Sec). L-Seryl-tRNA(Sec) + Selenophosphoric acid <=> L-Selenocysteinyl-tRNA(Sec) + Orthophosphate (R08219, EC 2.9.1.1). Catalysed by L-seryl-tRNA(Ser) seleniumtransferase: PQ477_18075.
- Selenate => Adenylyl selenate. ATP + Selenate <=> Diphosphate + Adenylyl selenate (R04929, EC 2.7.7.4). Catalysed by sulfate adenylyltransferase: sat (PQ477_12450).
- L-Selenocysteine => L-Selenocystathionine. O-Phosphorylhomoserine + L-Selenocysteine <=> L-Selenocystathionine + Orthophosphate (R04944, EC 2.5.1.48). Catalysed by cystathionine gamma-synthase: PQ477_07695, PQ477_19145.
- L-Selenocystathionine => Selenohomocysteine. L-Selenocystathionine + H2O <=> Selenohomocysteine + Ammonia + Pyruvate (R04941, EC 4.4.1.13). Catalysed by cysteine-S-conjugate beta-lyase: PQ477_02070.
- Selenohomocysteine => L-Selenomethionine. Selenohomocysteine + 5-Methyltetrahydropteroyltri-L-glutamate <=> L-Selenomethionine + Tetrahydropteroyltri-L-glutamate (R09365, EC 2.1.1.13, 2.1.1.14). Catalysed by 5-methyltetrahydrofolate--homocysteine methyltransferase: metH (PQ477_19135); 5-methyltetrahydropteroyltriglutamate--homocysteine methyltransferase: metE (PQ477_14860); methionine synthase / methylenetetrahydrofolate reductase (NADH): PQ477_19140.
- L-Selenomethionine => Selenomethionyl-tRNA(Met). ATP + L-Selenomethionine + tRNA(Met) <=> AMP + Diphosphate + Selenomethionyl-tRNA(Met) (R04773, EC 6.1.1.10). Catalysed by methionyl-tRNA synthetase: metG (PQ477_07880).
- L-Selenocysteine => L-Selenocystathionine. O-Succinyl-L-homoserine + L-Selenocysteine <=> L-Selenocystathionine + Succinate (R04946, EC 2.5.1.48). Catalysed by cystathionine gamma-synthase: PQ477_07695, PQ477_19145.
- Selenite => Hydrogen selenide. Hydrogen selenide + 3 NADP+ + 3 H2O <=> Selenite + 3 NADPH + 5 H+ (R03596, EC 1.8.1.9). Catalysed by thioredoxin reductase (NADPH): trxB (PQ477_02745).
- Methylselenic acid => Methaneselenol. 2 NADPH + 2 H+ + Methylselenic acid <=> 2 NADP+ + 2 H2O + Methaneselenol (R09372, EC 1.8.1.9). Catalysed by thioredoxin reductase (NADPH): trxB.

The pathway described above: Selenocompound metabolism - Shouchella hunanensis
KEGG pathway shua00450
Class: Metabolism > Metabolism of other amino acids
